A KEGG organism pathway
Organism: Chryseobacterium indologenes (Prokaryotes > Bacteria > Bacteroidota > Chryseobacterium)
Derived from the reference map by orthology, which does not show that the pathway is active here.

[Genes]
* CEQ15_04795: peptidylprolyl isomerase [K03767; EC 5.2.1.8]

Name of this pathway: Viral life cycle - HIV-1 - Chryseobacterium indologenes
KEGG pathway cio03250
Class: Genetic Information Processing > Information processing in viruses
